Pathway: Glycerolipid metabolism - Pseudescherichia vulneris
KEGG pathway pvj00561
Organism: Pseudescherichia vulneris (Prokaryotes > Bacteria > Enterobacteria > Pseudescherichia)
Projected from a reference pathway through KEGG orthologs, so not all of it need apply to this organism.
Class: Metabolism > Lipid metabolism

Reactions
- sn-Glycerol 3-phosphate => 1-Acyl-sn-glycerol 3-phosphate. sn-Glycerol 3-phosphate + Acyl-CoA <=> 1-Acyl-sn-glycerol 3-phosphate + CoA (R00851, EC 2.3.1.15). Catalysed by glycerol-3-phosphate O-acyltransferase: plsB (LMA04_13945).
- 1-Acyl-sn-glycerol 3-phosphate => Phosphatidate. Phosphatidate + CoA <=> 1-Acyl-sn-glycerol 3-phosphate + Acyl-CoA (R02241, EC 2.3.1.51). Catalysed by 1-acyl-sn-glycerol-3-phosphate acyltransferase: plsC (LMA04_09350).
- Glycerol => sn-Glycerol 3-phosphate. ATP + Glycerol <=> ADP + sn-Glycerol 3-phosphate (R00847, EC 2.7.1.30). Catalysed by glycerol kinase: LMA04_06230, glpK (LMA04_12880).
- Acyl phosphate + sn-Glycerol 3-phosphate => 1-Acyl-sn-glycerol 3-phosphate. Acyl phosphate + sn-Glycerol 3-phosphate <=> 1-Acyl-sn-glycerol 3-phosphate + Orthophosphate (R12241, EC 2.3.1.275). Catalysed by acyl phosphate:glycerol-3-phosphate acyltransferase: plsY (LMA04_09500).
- 1,2-Diacyl-sn-glycerol => Phosphatidate. ATP + 1,2-Diacyl-sn-glycerol <=> ADP + Phosphatidate (R02240, EC 2.7.1.107). Catalysed by diacylglycerol kinase (ATP): LMA04_13950.
- Digalactosyl-diacylglycerol => 1,2-Diacyl-3-beta-D-galactosyl-sn-glycerol. Digalactosyl-diacylglycerol + H2O <=> 1,2-Diacyl-3-beta-D-galactosyl-sn-glycerol + D-Galactose (R04470, EC 3.2.1.22). Catalysed by alpha-galactosidase: LMA04_12750.
- D-Glycerate => 2-Phospho-D-glycerate. D-Glycerate + ATP <=> 2-Phospho-D-glycerate + ADP (R08572, EC 2.7.1.165). Catalysed by glycerate 2-kinase: garK (LMA04_09725), LMA04_16445.
- Glycerol <=> D-Glyceraldehyde. Glycerol + NADP+ <=> D-Glyceraldehyde + NADPH + H+ (R01041, EC 1.1.1.2). Catalysed by alcohol dehydrogenase (NADP+): LMA04_09560, LMA04_09565.
- Acyl-[acyl-carrier protein] => Acyl phosphate. Acyl-[acyl-carrier protein] + Orthophosphate <=> Acyl phosphate + Acyl-carrier protein (R12240, EC 2.3.1.274). Catalysed by phosphate acyltransferase: plsX (LMA04_04245).

Compounds on the reference map, across all species
UDP-glucose; Acyl-CoA; sn-Glycerol 3-phosphate; D-Glucose 1-phosphate; Glycerone phosphate; Glycerol; Fatty acid; Acyl-[acyl-carrier protein]; Glycerone; 3-Phospho-D-glycerate; D-Glycerate; Phosphatidate; Triacylglycerol; D-Glyceraldehyde; 2-Phospho-D-glycerate; 1,2-Diacyl-sn-glycerol; 1-Acyl-sn-glycerol 3-phosphate; 3-Hydroxypropanal; 1-Acylglycerol; Acyl phosphate; Propane-1,3-diol; 1,2-Diacyl-3-beta-D-galactosyl-sn-glycerol; 3-D-Glucosyl-1,2-diacylglycerol; 2-Acyl-3-O-(beta-D-galactosyl)-sn-glycerol; 1,2-Diacyl-3-[3-(alpha-D-N-acetylneuraminyl)-beta-D-galactosyl]-sn-glycerol; 3-beta-D-Galactosyl-sn-glycerol; Digalactosyl-diacylglycerol; Acyl1-monogalactosyl-diacylglycerol; Diglucosyldiacylglycerol; Glycerophosphoglycoglycerolipid; Lipoteichoic acid; 1,2-Diacyl-3-alpha-D-glucosyl-sn-glycerol; alpha-Kojibiosyldiacylglycerol; UDP-6-sulfoquinovose; Sulfoquinovosyldiacylglycerol; Glycerophosphoglycoglycerolipid; Lipoteichoic acid; 1,2-Diacyl-3-O-[beta-D-galactosyl-(1->6)-beta-D-galactosyl]-sn-glycerol

Related pathways
- Glycolysis / Gluconeogenesis; Fatty acid degradation; Glycerophospholipid metabolism
